MapMan bin: Solute transport > carrier-mediated transport > plastidial nitrite transporter (NITR2)
Species: Calamus simplicifolius
Database: MapMan bin assignment (PLAZA 5.0)
Identifier: 24.2.23
Parent bin: Solute transport > carrier-mediated transport

Genes assigned to this bin (1):
- CALSI_Maker00036074
